# Two-component system - Nautilia profundicola
KEGG pathway nam02020
Organism: Nautilia profundicola (Prokaryotes > Bacteria > Campylobacterota > Nautilia)
The steps and any description are KEGG's general ones. This genome's genes are matched to them by orthology.
Class: Environmental Information Processing > Signal transduction

Interactions and regulation (reference wiring, genes placed by orthology):
  Key: -> activation, -| inhibition, => induced expression, =| repressed expression, --- binding, -+- dissociation, ..> indirect effect, -/- lost interaction, ... state change.
  csrA => NAMH_1274 [barA]
  NAMH_1277 [glnD] -> NAMH_0216 [glnB]/NAMH_0398 [glnB]
  Succinate/(S)-Malate/L-Aspartate is linked to NAMH_0746 [dctB]/NAMH_1300 [dctB] (relation type not given)
  Hydrogen is linked to NAMH_0572 [hupU] (relation type not given)
  the complex of NAMH_0362 [cheA] + NAMH_0679 [mcp] group (NAMH_0679 [mcp], NAMH_0824 [mcp], NAMH_1064 [mcp], NAMH_0356 [mcp], NAMH_1443 [mcp]) + NAMH_0364 [cheW] -> NAMH_0134 [cheY]; NAMH_0361 [cheV] (phosphorylation)

Genes:
  phoB (NAMH_0306): DNA-binding response regulator PhoB [K07657]
  pstS (NAMH_0308): phosphate ABC transporter, phosphate-binding protein PstS [K02040]
  NAMH_0044: serine protease [K04771; EC 3.4.21.107]
  NAMH_0590: putative flagellin [K02406]
  NAMH_1611: major flagellin subunit FlaA_2 [K02406]
  NAMH_1612: flagellin [K02406]
  NAMH_1347: RNA polymerase sigma factor, sigma-F [K02405]
  NAMH_1162: motility protein A-flagellar motor component [K02556]
  dnaA (NAMH_0001): chromosomal replication initiator protein DnaA [K02313]
  NAMH_1274: sensor histidine kinase/response regulator [K07678; EC 2.7.13.3]
  csrA (NAMH_0494): carbon storage regulator [K03563]
  NAMH_1277: metal dependent phosphohydrolase [K00990; EC 2.7.7.59]
  NAMH_0216: nitrogen regulatory protein P-II [K04751]
  NAMH_0398: nitrogen regulatory protein P-II [K04751]
  glnA (NAMH_0501): glutamine synthetase, type I [K01915; EC 6.3.1.2]
  NAMH_0746: multi-sensor signal transduction histidine kinase [K10125; EC 2.7.13.3]
  NAMH_1300: histidine kinase [K10125; EC 2.7.13.3]
  rpoN (NAMH_0790): RNA polymerase sigma-54 factor [K03092]
  NAMH_0572: NADH ubiquinone oxidoreductase, 20 kda subunit [K23548; EC 1.12.99.6]
  NAMH_1008: hydrogenase [K06282; EC 1.12.99.6]
  cybH (NAMH_0576): Ni/Fe-hydrogenase, B-type cytochrome subunit [K03620]
  NAMH_0679: methyl-accepting chemotaxis sensory transducer [K03406]
  NAMH_0824: methyl-accepting chemotaxis sensory transducer [K03406]
  NAMH_1064: mcp-signal transduction protein [K03406]
  NAMH_0356: methyl-accepting chemotaxis sensory transducer [K03406]
  NAMH_1443: putative mcp-domain signal transduction protein [K03406]
  NAMH_0364: purine-binding chemotaxis protein chew [K03408]
  NAMH_0362: chemotaxis protein CheA [K03407; EC 2.7.13.3]
  NAMH_0134: chemotaxis response regulator [K03413]
  NAMH_0361: chemotaxis protein ec 2.7.3 [K03415]
  NAMH_1492: c4-dicarboxylate-binding periplasmic protein [K11688]
  NAMH_1493: small integral c4-dicarboxylate membrane transport protein,putative [K11689]
  NAMH_1494: C4-dicarboxylate transport system permease, large subunit [K11690]
  NAMH_0121: trap dicarboxylate family transporter, dctm subunit [K11690]
  NAMH_0255: cyclic nucleotide-binding domain protein [K10914]
  NAMH_1281: cytoChrome c-553 [K08738]
  NAMH_0093: cytochrome D ubiquinol oxidase subunit I [K00425; EC 7.1.1.7]
  NAMH_0092: cytochrome bd oxidase subunit II [K00426; EC 7.1.1.7]
  NAMH_1648: outer membrane efflux protein [K12340]
  NAMH_0444: putative response regulator receiver domain protein [K20977]
